Organism: Fructilactobacillus sanfranciscensis TMW 1.1304. Proteins placed by automatic annotation (unreviewed entries).

Sub-pathway: L-threonine from L-aspartate
Step 1 of 5: aspartate kinase (EC 2.7.2.4). Genes: yclM (LSA_00430, G2KTT9)
  L-aspartate + ATP = 4-phospho-L-aspartate + ADP [RHEA:23776]
Step 2 of 5: aspartate-semialdehyde dehydrogenase (EC 1.2.1.11). Genes: asd (LSA_00490, G2KTU5)
  L-aspartate 4-semialdehyde + phosphate + NADP(+) = 4-phospho-L-aspartate + NADPH + H(+) [RHEA:24284]

Pathway: L-threonine biosynthesis (amino-acid biosynthesis) in Fructilactobacillus sanfranciscensis TMW 1.1304.
